EMBL GEMs Litoreibacter albidus DSM 26922, a genome-scale metabolic model of Litoreibacter albidus DSM 26922: subsystems with one or two reactions
The model file names no subsystems; reactions are grouped by the subsystem or pathway that their identifiers have in BiGG, VMH, KEGG or MetaCyc, so a group may be only a fragment of its pathway.

Benzoate degradation
1. 3-oxoadipyl-CoA thiolase, EC 2.3.1.174
   Coenzyme A + 3-Oxoadipyl-CoA => Acetyl-CoA + Succinyl-CoA  (cytosol)
   Genes: WP_089945860.1 or WP_089946645.1

Aminosugars metabolism
1. Phosphoacetylglucosamine mutase, EC 5.4.2.3
   N-Acetyl-D-glucosamine 6-phosphate <=> N-Acetyl-D-glucosamine 1-phosphate  (cytosol)

Nucleotide Metabolism
1. Adenylate kinase (Inorganic triphosphate), EC 2.7.4.3
   AMP + Inorganic triphosphate <=> ADP + Diphosphate  (cytosol)
   Genes: WP_089943498.1
2. CTP synthase  NH3, EC 6.3.4.2
   ATP + Ammonium + UTP => ADP + CTP + 2 H+ + Phosphate  (cytosol)
   Genes: WP_089944544.1

Purine metabolism (De novo)
1. Phosphoribosylaminoimidazole carboxylase  ATP dependent
   5-amino-1-(5-phospho-D-ribosyl)imidazole + ATP + CO2 + H2O => 5-amino-1-(5-phospho-D-ribosyl)imidazole-4-carboxylate + ADP + 2 H+ + Phosphate  (cytosol)
   Genes: WP_089947256.1 and WP_089947257.1

IMP Biosynthesis
1. Phosphoribosylaminoimidazole carboxylase, EC 4.1.1.21
   5-amino-1-(5-phospho-D-ribosyl)imidazole + CO2 <=> 5-amino-1-(5-phospho-D-ribosyl)imidazole-4-carboxylate + H+  (cytosol)
   Genes: WP_089947256.1 and WP_089947257.1

Stickland Reaction
1. D-alanine transaminase, EC 2.6.1.21
   2-Oxoglutarate + D-Alanine <=> D-Glutamate + Pyruvate  (cytosol)
   Genes: WP_089946140.1

Glycerolipid metabolism
1. Alcohol dehydrogenase  glycerol  NADP, EC 1.1.1.72
   D-Glyceraldehyde + H+ + Nicotinamide adenine dinucleotide phosphate - reduced => Glycerol + Nicotinamide adenine dinucleotide phosphate  (cytosol)
   Genes: WP_089943709.1 or WP_089947431.1
2. D-Glyceraldehyde dehydrogenase, EC 1.2.1.3
   D-Glyceraldehyde + H2O + Nicotinamide adenine dinucleotide => (R)-Glycerate + 2 H+ + Nicotinamide adenine dinucleotide - reduced  (cytosol)
   Genes: WP_089943255.1

Redox Metabolism
1. Aldehyde dehydrogenase  formaldehyde  NAD, EC 1.2.1.46
   Formaldehyde + H2O + Nicotinamide adenine dinucleotide => Formate + 2 H+ + Nicotinamide adenine dinucleotide - reduced  (cytosol)
   Genes: WP_089943255.1 or WP_089947519.1

Glycine, serine and threonine metabolism
1. Betaine-aldehyde dehydrogenase, EC 1.2.1.8
   Betaine aldehyde + H2O + Nicotinamide adenine dinucleotide => Glycine betaine + 2 H+ + Nicotinamide adenine dinucleotide - reduced  (cytosol)
   Genes: WP_089943255.1 or WP_089947778.1
2. Glycine-cleavage complex, EC 1.4.4.2
   Glycine + H+ + Lipoylprotein => CO2 + S Aminomethyldihydrolipoylprotein  (cytosol)
   Genes: WP_089947942.1

Alternate Carbon and Nitrogen source, Amines and Polyamines Metabolism
1. Betaine-aldehyde dehydrogenase, EC 1.2.1.8
   Betaine aldehyde + H2O + Nicotinamide adenine dinucleotide phosphate => Glycine betaine + 2 H+ + Nicotinamide adenine dinucleotide phosphate - reduced  (cytosol)
   Genes: WP_089947778.1
2. CHOLINE-SULFATASE-RXN, EC 3.1.6.6
   H2O + Choline sulfate => Choline + H+ + Sulfate  (cytosol)
   Genes: WP_089947777.1

Cellulose Metabolism
1. Cellobiose phosphorylase, EC 2.4.1.20
   Phosphate + Cellobiose <=> D-Glucose 1-phosphate + D-Glucose  (cytosol)

Other Amino Acid Metabolism
1. Choline dehydrogenase, EC 1.1.1.1
   Choline + Nicotinamide adenine dinucleotide => Betaine aldehyde + H+ + Nicotinamide adenine dinucleotide - reduced  (cytosol)
   Genes: WP_089947779.1
2. G glutamyltransferase, EC 2.3.2.2
   L-Alanine + Reduced glutathione => Cys-Gly + 5 L Glutamyl L alanine  (cytosol)
   Genes: WP_089948599.1 or (WP_089947741.1 and WP_089948057.1)

Folate biosynthesis
1. Dihydroneopterin aldolase
   Dihydroneopterin => Glycolaldehyde + 2 Amino 4 hydroxy 6 hydroxymethyl 7 8 dihydropteridine  (cytosol)
2. Dihydropteroate synthase
   4-Aminobenzoate + 2 Amino 4 hydroxy 6 hydroxymethyl 7 8 dihydropteridine => Dihydropteroate + H2O  (cytosol)
   Genes: WP_089944663.1

Tetrahydrobiopterin
1. 6,7-dihydropteridine reductase, EC 1.5.1.34
   H+ + Nicotinamide adenine dinucleotide - reduced + 6,7-Dihydrobiopterin => Nicotinamide adenine dinucleotide + Tetrahydrobiopterin  (cytosol)

Methane metabolism
1. Formate dehydrogenase, EC 1.2.1.2
   Formate + Nicotinamide adenine dinucleotide => CO2 + Nicotinamide adenine dinucleotide - reduced  (cytosol)
   Genes: WP_089946093.1 and WP_089948118.1

Wood Ljungadhl Pathway
1. Formate Dehydrogenase(Ferredoxin dependent)
   CO2 + H+ + Ferredoxin (reduced form 4:2) => Formate + Ferredoxin (oxidized form 4:2)  (cytosol)
   Genes: WP_089948118.1

Membrane bioenergetics
1. FMN reductase  NADPH dependent
   FMN + H+ + Nicotinamide adenine dinucleotide phosphate - reduced => Nicotinamide adenine dinucleotide phosphate + Flavin mononucleotide reduced  (cytosol)

Photosynthesis
1. Ferredoxin---NADP+ reductase, EC 1.18.1.2
   H+ + Nicotinamide adenine dinucleotide phosphate + 2 Reduced ferredoxin <=> Nicotinamide adenine dinucleotide phosphate - reduced + 2 Oxidized ferredoxin  (cytosol)

Glycolysis
1. GADktpp, EC 1.1.99.3
   Flavin adenine dinucleotide oxidized [cytosol] + D-Gluconate [periplasm] <=> Flavin adenine dinucleotide reduced [cytosol] + 2-Dehydro-D-gluconate [periplasm]

Putative Transporters
1. D-galactarte transport via proton symport, reversible
   D-Galactarate [extracellular space] + H+ [extracellular space] <=> D-Galactarate [cytosol] + H+ [cytosol]

One carbon pool by folate
1. Glycine cleavage complex, EC 2.1.2.10
   5,6,7,8-Tetrahydrofolate + S Aminomethyldihydrolipoylprotein => 5,10-Methylenetetrahydrofolate + Ammonium + Dihydrolipolprotein  (cytosol)
   Genes: WP_089947232.1 or WP_089948065.1

Membrane Metabolism
1. GGLUCT2
   5 L Glutamyl L alanine => L-Alanine + 5-Oxoproline  (cytosol)

Glyoxylate and dicarboxylate metabolism
1. Glycolate oxidase, EC 1.1.3.15
   Glycolate + O2 => Glyoxylate + Hydrogen peroxide  (cytosol)
   Genes: WP_089947496.1 and WP_089947497.1 and WP_089947645.1
2. Glyoxylate oxidase
   Glyoxylate + H2O + Nicotinamide adenine dinucleotide => 2 H+ + Nicotinamide adenine dinucleotide - reduced + Oxalate  (cytosol)
   Genes: WP_089943255.1

Glyoxylate Metabolism
1. Glycolate dehydrogenase (NAD), EC 1.1.1.79
   Glyoxylate + H+ + Nicotinamide adenine dinucleotide - reduced => Glycolate + Nicotinamide adenine dinucleotide  (cytosol)
   Genes: WP_089946032.1 or WP_089947118.1 or WP_089947277.1
2. Glycolate dehydrogenase (NADP), EC 1.1.1.79
   Glyoxylate + H+ + Nicotinamide adenine dinucleotide phosphate - reduced => Glycolate + Nicotinamide adenine dinucleotide phosphate  (cytosol)
   Genes: WP_089946032.1 or WP_089947277.1

Calvin cycle/Pentose phosphate pathway
1. Glyoxalase I; Ni-dependent, EC 4.4.1.5
   (R)-S-Lactoylglutathione <=> Reduced glutathione + Methylglyoxal  (cytosol)

Purine metabolism
1. Gnnuc, EC 3.2.2.8
   Guanosine + H2O => Guanine + D-Ribose  (cytosol)
   Genes: WP_089947163.1

Terpenoid backbone biosynthesis
1. Hydroxymethylglutaryl-CoA lyase, EC 4.1.3.4
   Hydroxymethylglutaryl CoA => Acetoacetate + Acetyl-CoA  (cytosol)
   Genes: WP_089944213.1

Channel-type facilitator
1. Potassium transport out via proton antiport
   Potassium [cytosol] + H+ [extracellular space] => H+ [cytosol] + Potassium [extracellular space]
   Genes: WP_089944924.1 or WP_089944927.1 or WP_089944930.1 or WP_089944936.1

Starch and sucrose metabolism
1. Alpha glucosidase, EC 3.2.1.20
   H2O + Maltose => 2 D-Glucose  (cytosol)
   Genes: WP_089945147.1

Fructose and mannose metabolism
1. Mannose 1 phosphate guanylyltransferase, EC 2.7.7.13
   GTP + H+ + D-Mannose 1-phosphate => GDP-D-mannose + Diphosphate  (cytosol)
   Genes: WP_089946531.1
2. D sorbitol dehydrogenase  D fructose producing, EC 1.1.1.15
   Nicotinamide adenine dinucleotide + D-Sorbitol => D-Fructose + H+ + Nicotinamide adenine dinucleotide - reduced  (cytosol)
   Genes: WP_089945653.1

Inositol phosphate metabolism
1. Myo Inositol 1 phosphate synthase, EC 5.5.1.4
   D-Glucose 6-phosphate => 1D-myo-Inositol 1-phosphate  (cytosol)
   Genes: WP_089946905.1

1 2 Propanediol Catabolism
1. Methylmalonate-semialdehyde dehydrogenase (propanol), EC 1.2.1.87
   Coenzyme A + Nicotinamide adenine dinucleotide + Propanal <=> H+ + Nicotinamide adenine dinucleotide - reduced + Propanoyl-CoA  (cytosol)
   Genes: WP_089946762.1

Inositol Metabolism
1. Methylmalonate-semialdehyde dehydrogenase (malonic semialdehyde), EC 1.2.1.27
   Coenzyme A + Malonate semialdehyde + Nicotinamide adenine dinucleotide => Acetyl-CoA + CO2 + Nicotinamide adenine dinucleotide - reduced  (cytosol)
   Genes: WP_089946762.1

Energy Metabolism
1. NADH dehydrogenase
   3 H+ [cytosol] + Nicotinamide adenine dinucleotide - reduced [cytosol] + Ubiquinone [cytosol] => Nicotinamide adenine dinucleotide [cytosol] + 2 H+ [extracellular space] + Ubiquinol [cytosol]
   Genes: WP_089944612.1

Other
1. Ammomnium proton dissociation
   H+ + Ammonia <=> Ammonium  (cytosol)
   Genes: none (spontaneous)

Biomass and maintenance functions
1. Nucleoside-triphosphatase (ATP), EC 3.6.4.9
   ATP + H2O => ADP + H+ + Phosphate  (cytosol)
   Genes: WP_089943549.1 or WP_089945875.1 or WP_089946554.1
2. ATP maintenance requirement, EC 3.6.1.15, 3.6.1.3, 3.6.1.5
   ATP + H2O => ADP + H+ + Phosphate  (cytosol)
   Genes: none (spontaneous)

Glutathione metabolism
1. 5-Oxoproline amidohydrolase (ATP-hydrolysing) (ir), EC 3.5.2.9
   ATP + 2 H2O + 5-Oxoproline => ADP + L-Glutamate + H+ + Phosphate  (cytosol)
   Genes: WP_089946999.1 or WP_089947000.1

Gluconeogenesis
1. Pyruvate dehydrogenase (lipoamide), EC 1.2.4.1
   H+ + Pyruvate + Lipoamide => CO2 + S-Acetyldihydrolipoamide  (cytosol)
   Genes: WP_089946773.1 or WP_089949001.1
2. Pyruvate dehydrogenase (dihydrolipoamide) reversible, EC 2.3.1.12
   Coenzyme A + S-Acetyldihydrolipoamide <=> Acetyl-CoA + Dihydrolipoamide  (cytosol)

Homogentisate Pathway
1. L-Phenylalanine,tetrahydrobiopterin:oxygen oxidoreductase (4-hydroxylating) Phenylalanine, tyrosine and tryptophan biosynthesis EC:1.14.16.1
   O2 + L-Phenylalanine + Tetrahydrobiopterin => H2O + L-Tyrosine + 6,7-Dihydrobiopterin  (cytosol)
   Genes: WP_089948191.1

Fatty Acid Metabolism
1. PLIPA1E160, EC 3.1.1.32
   H2O + Phosphatidylethanolamine (dihexadecanoyl, n-C16:0) => 2-Acyl-sn-glycero-3-phosphoethanolamine (n-C16:0) + H+ + Hexadecanoate (n-C16:0)  (cytosol)

Respiration
1. Polyphosphate kinase
   ATP + Diphosphate => ADP + Inorganic triphosphate  (cytosol)
   Genes: WP_089944070.1 or WP_089946951.1
2. Polyphosphate kinase
   ATP + Phosphate => ADP + Diphosphate  (cytosol)
   Genes: WP_089946951.1

Vitamin B6 metabolism
1. Pyridoxine oxidase, EC 1.4.3.5
   O2 + Pyridoxine => Hydrogen peroxide + Pyridoxal  (cytosol)
   Genes: WP_089945392.1

Pyridoxine Metabolism
1. Pyridoxal oxidase, EC 1.4.3.5
   2 Hydrogen peroxide + Pyridoxamine => 2 H2O + Ammonium + 0.5 O2 + Pyridoxal  (cytosol)

Alternate Carbon source
1. Raffinose hydrolase, EC 3.2.1.26
   H2O + Raffinose => D-Fructose + Melibiose  (periplasm)

Pentose and glucuronate interconversions
1. Ribitol transport in via proton symporter
   H+ [extracellular space] + Ribitol [extracellular space] => H+ [cytosol] + Ribitol [cytosol]
2. Ribitol dehydrogenase, EC 1.1.1.56
   Nicotinamide adenine dinucleotide + Ribitol <=> H+ + Nicotinamide adenine dinucleotide - reduced + D-Ribulose  (cytosol)
   Genes: WP_089948249.1

Secondary transporters
1. D sorbitol transport in via proton symport
   H+ [extracellular space] + D-Sorbitol [extracellular space] => H+ [cytosol] + D-Sorbitol [cytosol]

Alanine, aspartate and glutamate metabolism
1. Serine-pyruvate aminotransferase, EC 2.6.1.51
   Pyruvate + L-Serine <=> L-Alanine + Hydroxypyruvate  (cytosol)
   Genes: WP_089943823.1 or WP_089944679.1

Oxidoreduction of electron transfer metabolites
1. Succinyl-coA reductase (NADPH), EC 1.2.1.76
   H+ + Nicotinamide adenine dinucleotide phosphate - reduced + Succinyl-CoA <=> Coenzyme A + Nicotinamide adenine dinucleotide phosphate + Succinic semialdehyde  (cytosol)
   Genes: WP_089947592.1

SUCC transport
1. Succinate transport via ABC system
   ATP [cytosol] + H2O [cytosol] + Succinate [extracellular space] => ADP [cytosol] + H+ [cytosol] + Phosphate [cytosol] + Succinate [cytosol]
   Genes: WP_089948618.1

FUM transport
1. Succinate:fumarate antiporter
   Succinate [cytosol] + Fumarate [extracellular space] <=> Fumarate [cytosol] + Succinate [extracellular space]

Sulfur Cysteine and methionine metabolism
1. Ferredoxin-sulfite reductase, EC 1.8.7.1
   8 H+ + Sulfite + 6 Reduced ferredoxin => 3 H2O + Hydrogen sulfide + 6 Oxidized ferredoxin  (cytosol)

Cofactor and Prosthetic Group Metabolism
1. Hydrogen peroxide reductase (thioredoxin), EC 1.11.1.16
   Hydrogen peroxide + Reduced thioredoxin => 2 H2O + Oxidized thioredoxin  (cytosol)
   Genes: (WP_089946407.1 and WP_089946779.1) or (WP_089946779.1 and WP_089948048.1)

Pyrimidine metabolism
1. Thymidylate synthase (FAD dependent), EC 2.1.1.148
   DUMP + H+ + 5,10-Methylenetetrahydrofolate + Nicotinamide adenine dinucleotide phosphate - reduced => DTMP + Nicotinamide adenine dinucleotide phosphate + 5,6,7,8-Tetrahydrofolate  (cytosol)
   Genes: WP_089944465.1

Thiamine metabolism
1. Thiaminase, EC 3.5.99.2
   H2O + Thiamin => 4-Amino-5-hydroxymethyl-2-methylpyrimidine + 4-Methyl-5-(2-hydroxyethyl)-thiazole + H+  (cytosol)
   Genes: WP_089947705.1

Tryptophan metabolism
1. Tryptophan transaminase, EC 2.6.1.27
   2-Oxoglutarate + L-Tryptophan <=> L-Glutamate + Indolepyruvate  (cytosol)
   Genes: WP_089945400.1 or WP_089946214.1 or WP_089946755.1 or WP_089947537.1

Aminosugar metabolism
1. UDP-N-acetyl-D-glucosamine 2-epimerase (Hydrolysis), EC 5.1.3.7
   H2O + UDP-N-acetyl-D-glucosamine => N-Acetyl-D-mannosamine + H+ + UDP  (cytosol)
   Genes: WP_089949153.1

UREA CYCLE
1. Urease, EC 3.5.1.5
   2 H+ + H2O + Urea => CO2 + 2 Ammonium  (cytosol)
   Genes: (WP_089945087.1 and WP_089945089.1 and WP_089945092.1) or (WP_089945087.1 and WP_089945089.1 and WP_089945092.1 and WP_089945094.1 and WP_089945096.1 and WP_089945097.1 and WP_089945668.1)

Transport, ABC system
1. Urea transport via ABC system (periplasm)
   ATP [cytosol] + H2O [cytosol] + Urea [periplasm] => ADP [cytosol] + H+ [cytosol] + Phosphate [cytosol] + Urea [cytosol]
   Genes: WP_089945227.1 and WP_089947890.1 and WP_089947891.1 and WP_089947892.1 and WP_089947893.1